Organism: Mycobacterium talmoniae. Proteins placed by automatic annotation (unreviewed entries).

Sub-pathway: sirohydrochlorin from precorrin-2
Step 1 of 1: precorrin-2 dehydrogenase (EC 1.3.1.76). Genes: BKN37_21015 (A0A1S1NED6)
  precorrin-2 + NAD(+) = sirohydrochlorin + NADH + 2 H(+) [RHEA:15613]

Pathway: siroheme biosynthesis (porphyrin-containing compound metabolism) in Mycobacterium talmoniae.
